Pathway: Glycerophospholipid metabolism - Lysobacter arenosi
KEGG pathway lare00564
Organism: Lysobacter arenosi (Prokaryotes > Bacteria > other Gammaproteobacteria > Lysobacter)
Projected from a reference pathway through KEGG orthologs, so not all of it need apply to this organism.
Class: Metabolism > Lipid metabolism

[Phosphatidylcholine (PC) biosynthesis, PE => PC (module M00091, complete in this genome)]
Step 1: Phosphatidylethanolamine => Phosphatidyl-N-methylethanolamine. S-Adenosyl-L-methionine + Phosphatidylethanolamine <=> S-Adenosyl-L-homocysteine + Phosphatidyl-N-methylethanolamine (R02056, EC 2.1.1.17). Catalysed by phosphatidylethanolamine/phosphatidyl-N-methylethanolamine N-methyltransferase: HIV01_001540.
Step 2: Phosphatidyl-N-methylethanolamine => Phosphatidyl-N-dimethylethanolamine. S-Adenosyl-L-methionine + Phosphatidyl-N-methylethanolamine <=> S-Adenosyl-L-homocysteine + Phosphatidyl-N-dimethylethanolamine (R03424, EC 2.1.1.71). Catalysed by phosphatidylethanolamine/phosphatidyl-N-methylethanolamine N-methyltransferase: HIV01_001540.
Step 3: Phosphatidyl-N-dimethylethanolamine => Phosphatidylcholine. S-Adenosyl-L-methionine + Phosphatidyl-N-dimethylethanolamine <=> S-Adenosyl-L-homocysteine + Phosphatidylcholine (R01320, EC 2.1.1.71). Catalysed by phosphatidylethanolamine/phosphatidyl-N-methylethanolamine N-methyltransferase: HIV01_001540.

[Phosphatidylethanolamine (PE) biosynthesis, PA => PS => PE (module M00093, complete in this genome)]
Step 1: Phosphatidate => CDP-diacylglycerol. CTP + Phosphatidate <=> Diphosphate + CDP-diacylglycerol (R01799, EC 2.7.7.41). Catalysed by phosphatidate cytidylyltransferase: HIV01_007485.
Step 2: CDP-diacylglycerol => Phosphatidylserine. CDP-diacylglycerol + L-Serine <=> CMP + Phosphatidylserine (R01800, EC 2.7.8.8). Catalysed by CDP-diacylglycerol---serine O-phosphatidyltransferase: HIV01_003340, pssA (HIV01_010210).
Step 3: Phosphatidylserine => Phosphatidylethanolamine. Phosphatidylserine <=> Phosphatidylethanolamine + CO2 (R02055, EC 4.1.1.65). Catalysed by phosphatidylserine decarboxylase: psd (HIV01_003070).

[Further reactions]
1,2-Diacyl-sn-glycerol => Phosphatidate. ATP + 1,2-Diacyl-sn-glycerol <=> ADP + Phosphatidate (R02240, EC 2.7.1.107). Catalysed by diacylglycerol kinase (ATP): HIV01_009255.
Phosphatidylcholine => 1-Acyl-sn-glycero-3-phosphocholine. Phosphatidylcholine + H2O <=> 1-Acyl-sn-glycero-3-phosphocholine + Fatty acid (R01315, EC 3.1.1.4). Catalysed by phospholipase A1/A2: HIV01_006245.
Phosphatidylcholine => 2-Acyl-sn-glycero-3-phosphocholine. Phosphatidylcholine + H2O <=> 2-Acyl-sn-glycero-3-phosphocholine + Fatty acid (R01316, EC 3.1.1.32). Catalysed by phospholipase A1/A2: HIV01_006245.
sn-Glycero-3-phosphocholine => sn-Glycerol 3-phosphate + Choline. sn-Glycero-3-phosphocholine + H2O <=> Choline + sn-Glycerol 3-phosphate (R01030, EC 3.1.4.46). Catalysed by glycerophosphoryl diester phosphodiesterase: HIV01_006315.
sn-Glycerol 3-phosphate <=> Glycerone phosphate. sn-Glycerol 3-phosphate + NAD+ <=> Glycerone phosphate + NADH + H+ (R00842, EC 1.1.1.94). Catalysed by glycerol-3-phosphate dehydrogenase (NAD(P)+): HIV01_014585.
sn-Glycerol 3-phosphate <=> Glycerone phosphate. sn-Glycerol 3-phosphate + NADP+ <=> Glycerone phosphate + NADPH + H+ (R00844, EC 1.1.1.94). Catalysed by glycerol-3-phosphate dehydrogenase (NAD(P)+): HIV01_014585.
sn-Glycerol 3-phosphate => 1-Acyl-sn-glycerol 3-phosphate. sn-Glycerol 3-phosphate + Acyl-CoA <=> 1-Acyl-sn-glycerol 3-phosphate + CoA (R00851, EC 2.3.1.15). Catalysed by glycerol-3-phosphate O-acyltransferase: plsB (HIV01_013275).
Phosphatidylserine => 2-Acyl-sn-glycero-3-phosphoserine. Phosphatidylserine + H2O <=> 2-Acyl-sn-glycero-3-phosphoserine + Fatty acid (R04034, EC 3.1.1.32). Catalysed by phospholipase A1/A2: HIV01_006245.
Phosphatidylethanolamine => 1-Acyl-sn-glycero-3-phosphoethanolamine. Phosphatidylethanolamine + H2O <=> 1-Acyl-sn-glycero-3-phosphoethanolamine + Fatty acid (R02053, EC 3.1.1.4). Catalysed by phospholipase A1/A2: HIV01_006245.
sn-Glycero-3-phosphoethanolamine => Ethanolamine + sn-Glycerol 3-phosphate. sn-Glycero-3-phosphoethanolamine + H2O <=> Ethanolamine + sn-Glycerol 3-phosphate (R01470, EC 3.1.4.46). Catalysed by glycerophosphoryl diester phosphodiesterase: HIV01_006315.
Phosphatidylethanolamine => 2-Acyl-sn-glycero-3-phosphoethanolamine. Phosphatidylethanolamine + H2O <=> 2-Acyl-sn-glycero-3-phosphoethanolamine + Fatty acid (R02054, EC 3.1.1.32). Catalysed by phospholipase A1/A2: HIV01_006245.
CDP-diacylglycerol => Phosphatidylglycerophosphate. CDP-diacylglycerol + sn-Glycerol 3-phosphate <=> CMP + Phosphatidylglycerophosphate (R01801, EC 2.7.8.5). Catalysed by CDP-diacylglycerol---glycerol-3-phosphate 3-phosphatidyltransferase: pgsA (HIV01_006085).
Phosphatidylglycerophosphate => Phosphatidylglycerol. Phosphatidylglycerophosphate + H2O <=> Phosphatidylglycerol + Orthophosphate (R02029, EC 3.1.3.27). Catalysed by phosphatidylglycerophosphatase C: HIV01_000955, HIV01_010485.
Phosphatidylglycerol => Cardiolipin. 2 Phosphatidylglycerol <=> Cardiolipin + Glycerol (R07390, EC 2.7.8.-). Catalysed by cardiolipin synthase A/B: HIV01_011365, cls (HIV01_013090).
Phosphatidylglycerol => Cardiolipin. Phosphatidylglycerol + Phosphatidylethanolamine <=> Cardiolipin + Ethanolamine (R11062, EC 2.7.8.-). Catalysed by cardiolipin synthase C: HIV01_001570, HIV01_010975, HIV01_011215.

[Compounds on the reference map, across all species]
Acyl-CoA; L-Serine; Acetaldehyde; sn-Glycerol 3-phosphate; Glycerone phosphate; Choline; Phosphatidylcholine; Ethanolamine; CDP-diacylglycerol; CDP-choline; Phosphatidylglycerol; Ethanolamine phosphate; Phosphatidylethanolamine; Phosphatidate; CDP-glycerol; CDP-ethanolamine; Choline phosphate; sn-Glycerol 1-phosphate; 1,2-Diacyl-sn-glycerol; sn-Glycero-3-phosphocholine; 1-Acyl-sn-glycerol 3-phosphate; 1-Phosphatidyl-D-myo-inositol; N-Methylethanolamine phosphate; sn-Glycero-3-phosphoethanolamine; Phosphatidyl-N-methylethanolamine; Acetylcholine; Phosphatidylserine; Acylglycerone phosphate; 1-Acylglycerophosphoinositol; L-Serine-phosphoethanolamine; Phosphatidylglycerophosphate; 2-Acyl-sn-glycerol 3-phosphate; 1-Acyl-sn-glycero-3-phosphocholine; 2-Acyl-sn-glycero-3-phosphocholine; Phosphatidyl-N-dimethylethanolamine; 1-Acyl-sn-glycero-3-phosphoethanolamine; 3-(O-Geranylgeranyl)-sn-glycerol 1-phosphate; 2,3-Bis-(O-geranylgeranyl)-sn-glycerol 1-phosphate; 2-Acyl-sn-glycero-3-phosphoethanolamine; 2-Acyl-sn-glycero-3-phosphoserine; Aminoacyl-phosphatidylglycerol; Cardiolipin; Triethanolamine; Diethanolamine; Phosphodimethylethanolamine; CDP-2,3-bis-(O-geranylgeranyl)-sn-glycerol; 1-Acyl-sn-glycero-3-phosphoserine; 1-Acyl-sn-glycero-3-phosphoglycerol; Monolysocardiolipin; Diacylglycerylhomoserine; Diacylglyceryl-N,N,N-trimethylhomoserine; 2,3-Bis-(O-geranylgeranyl)-sn-glycero-1-phospho-L-serine; 2,3-Bis-(O-phytanyl)-sn-glycerol 1-phosphate; Heptaprenylglyceryl phosphate; Heptaprenylglycerol; Diacetylheptaprenylglycerol

[Modules complete in this genome]
Phosphatidylcholine (PC) biosynthesis, PE => PC (M00091)
Phosphatidylethanolamine (PE) biosynthesis, PA => PS => PE (M00093)

[Related pathways]
Glycolysis / Gluconeogenesis; Glycine, serine and threonine metabolism; Glycerolipid metabolism; Inositol phosphate metabolism; Ether lipid metabolism; Pyruvate metabolism
